A KEGG organism pathway
Organism: Deinococcus peraridilitoris (Prokaryotes > Bacteria > Deinococcota > Deinococcus)
Projected from a reference pathway through KEGG orthologs, so not all of it need apply to this organism.
Only part of this genome's gene assignments is listed here.

Genes
  Deipe_0032: beta-N-acetylglucosaminidase [K01197; EC 3.2.1.35]

This pathway is Lysosome - Deinococcus peraridilitoris.
KEGG pathway dpd04142
Class: Cellular Processes > Transport and catabolism
